EMBL GEMs Asanoa ishikariensis DSM 44718: Citric Acid Cycle
Organism: Asanoa ishikariensis DSM 44718
10 reactions and 17 genes.
The model file names no subsystems; reactions are grouped by the subsystem or pathway that their identifiers have in BiGG, VMH, KEGG or MetaCyc, so a group may be only a fragment of its pathway.

1. Oxoglutarate dehydrogenase (dihydrolipoamide S-succinyltransferase), EC 2.3.1.61
   CoA + S Succinyldihydrolipoamide -> Succinyl-CoA + Dihydrolipoamide  (cytosol)
   Genes: WP_090790281.1

2. Succinyl-CoA synthetase (ADP-forming), EC 6.2.1.5
   ATP + CoA + Succinate <-> ADP + Phosphate + Succinyl-CoA  (cytosol)
   Genes: WP_090788138.1 and WP_090791174.1

3. Fumarase, EC 4.2.1.2
   Fumarate + H2O <-> L-Malate  (cytosol)
   Genes: WP_090804298.1 or WP_090804304.1

4. Malate dehydrogenase, EC 1.1.1.37
   L-Malate + NAD+ <-> H+ + NADH + Oxaloacetate  (cytosol)
   Genes: WP_090788158.1 or WP_090804541.1

5. Citrate synthase, EC 2.3.3.3
   Acetyl-CoA + H2O + Oxaloacetate -> Citrate + CoA + H+  (cytosol)
   Genes: WP_090787206.1 or WP_090787441.1 or WP_090787644.1 or WP_090798367.1 or WP_090800305.1

6. Aconitase, EC 4.2.1.3
   Citrate <-> Isocitrate  (cytosol)
   Genes: WP_090805198.1

7. Isocitrate dehydrogenase (NADP), EC 1.1.1.42
   Isocitrate + NADP+ <-> 2-Oxoglutarate + CO2 + NADPH  (cytosol)
   Genes: WP_090788154.1

8. 2 oxoglutarate decarboxylase, EC 4.1.1.71
   2-Oxoglutarate + H+ -> CO2 + Succinic semialdehyde  (cytosol)
   Genes: WP_090792938.1

9. Citrate lyase, EC 4.1.3.6
   Citrate -> Acetate + Oxaloacetate  (cytosol)
   Genes: WP_090802019.1

10. Succinate dehydrogenase, EC 1.3.5.1
   FADH2 + Fumarate -> FAD + Succinate  (cytosol)
   Genes: WP_090803959.1